Serine biosynthesis in Methyloversatilis RAC08

Genome GCF_001713355.1 (Betaproteobacteria); 3 of 4 orthologous groups present.

- SerC, Phosphoserine aminotransferase (COG1932; EC 2.6.1.52): BSY238_RS15275 (WP_069039901.1, 361 aa), BSY238_RS16365 (WP_236952602.1, 368 aa)
- SerB, Phosphoserine phosphatase (COG0560; EC 3.1.3.3): BSY238_RS02590 (WP_069037775.1, 233 aa), BSY238_RS16370 (WP_069040087.1, 225 aa)
- GlyA, Glycine/serine hydroxymethyltransferase (COG0112; EC 2.1.2.1): BSY238_RS01255 (WP_069037550.1, 417 aa)
Not found in this genome: SerA (COG0111)
